Organism: Papilio machaon. Proteins placed by automatic annotation (unreviewed entries).

Sub-pathway: dUMP from dCTP (dUTP route)
Step 2 of 2: dUTP diphosphatase (EC 3.6.1.23). Genes: RR48_07812 (A0A194R4L9)
  dUTP + H2O = dUMP + diphosphate + H(+) [RHEA:10248]

Pathway: dUMP biosynthesis (pyrimidine metabolism) in Papilio machaon.
